phosphopantothenate biosynthesis I in Roseitalea porphyridii
Subsystem of Roseitalea-porphyridii (paromita98/RECONSTRUCTION-OF-GENOME-SCALE-METABOLIC-MODEL), a genome-scale metabolic model of Roseitalea porphyridii. It holds 3 reactions and 1 gene.

1. ATP:pantothenate 4'-phosphotransferase, EC 2.7.1.33
   ATP + Pantetheine -> H+ + ADP + Phosphopantetheine  (cytosol)
   Genes: NZ_CP036532_1_188269_189195

2. ATP:pantothenate 4'-phosphotransferase, EC 2.7.1.33
   ATP + N-Pantothenoylcysteine -> H+ + ADP + (R)-4'-Phosphopantothenoyl-L-cysteine  (cytosol)
   Genes: NZ_CP036532_1_188269_189195

3. ATP:pantothenate 4'-phosphotransferase, EC 2.7.1.33
   ATP + PAN -> H+ + ADP + 4-phosphopantothenate  (cytosol)
   Genes: NZ_CP036532_1_188269_189195